A KEGG organism pathway
Organism: Brevibacillus formosus (Prokaryotes > Bacteria > Bacilli > Brevibacillus)
The steps and any description are KEGG's general ones. This genome's genes are matched to them by orthology.

## Interactions and regulation (reference wiring, genes placed by orthology)
BP422_02140 [acrA] group (BP422_02140 [acrA], BP422_07840 [acrA], BP422_09525 [acrA], BP422_11200 [acrA], BP422_20540 [acrA], BP422_23280 [acrA]) binds BP422_07845 [acrB] group (BP422_07845 [acrB], BP422_11205 [acrB], BP422_20535 [acrB], BP422_23275 [acrB], BP422_29255 [acrB]).

## Genes
BP422_00180: N-acetylmuramoyl-L-alanine amidase [K01448; EC 3.5.1.28]
BP422_02155: N-acetylmuramoyl-L-alanine amidase [K01448; EC 3.5.1.28]
BP422_04605: N-acetylmuramoyl-L-alanine amidase [K01448; EC 3.5.1.28]
BP422_14970: N-acetylmuramoyl-L-alanine amidase [K01448; EC 3.5.1.28]
BP422_26695: N-acetylmuramoyl-L-alanine amidase CwlD [K01448; EC 3.5.1.28]
BP422_27340: N-acetylmuramoyl-L-alanine amidase [K01448; EC 3.5.1.28]
BP422_27900: N-acetylmuramoyl-L-alanine amidase [K01448; EC 3.5.1.28]
BP422_05005: hypothetical protein [K19236]
BP422_20415: hypothetical protein [K19236]
BP422_02140: efflux transporter periplasmic adaptor subunit [K03585]
BP422_07840: efflux transporter periplasmic adaptor subunit [K03585]
BP422_09525: efflux transporter periplasmic adaptor subunit [K03585]
BP422_11200: efflux transporter periplasmic adaptor subunit [K03585]
BP422_20540: efflux transporter periplasmic adaptor subunit [K03585]
BP422_23280: efflux transporter periplasmic adaptor subunit [K03585]
BP422_07845: transporter [K18138]
BP422_11205: multidrug ABC transporter [K18138]
BP422_20535: multidrug transporter [K18138]
BP422_23275: multidrug ABC transporter [K18138]
BP422_29255: multidrug ABC transporter [K18138]

Name of this pathway: Cationic antimicrobial peptide (CAMP) resistance - Brevibacillus formosus
KEGG pathway bfm01503
Class: Human Diseases > Drug resistance: antimicrobial

Cationic antimicrobial peptides (CAMPs) play an important role in host defense against microbial infection and are key components of the innate immune response. These are found among all classes of life ranging from prokaryotes to humans. In addition to the natural peptides, thousands of synthetic variants have been produced. CAMPs weaken the integrity of the bacterial inner and outer membranes and subsequently kill bacterial cells. On the other hand, bacteria have developed a number of mechanisms against CAMPs. These resistance mechanisms include decreased affinity to CAMPs by substitution of anionic cell surface constituents with cationic molecules; biosynthesis and crosslinking of cell envelope components; external trapping mechanisms that bind or neutralize the CAMPs by direct secretion of proteins, or the release of CAMPs binding molecules from the host cell surface; membrane efflux pumps; and production of peptidases.
